# RNA degradation - Umezawaea sp. Da 62-37
KEGG pathway ume03018
Organism: Umezawaea sp. Da 62-37 (Prokaryotes > Bacteria > Actinomycetota > Umezawaea)
The steps and any description are KEGG's general ones. This genome's genes are matched to them by orthology.
Class: Genetic Information Processing > Folding, sorting and degradation

[Genes]
RM788_34660: translation initiation factor IF-2 N-terminal domain-containing protein [K08300; EC 3.1.26.12]
eno (RM788_29290): phosphopyruvate hydratase [K01689; EC 4.2.1.11]
RM788_16200: polyribonucleotide nucleotidyltransferase [K00962; EC 2.7.7.8]
RM788_09920: DEAD/DEAH box helicase [K05592; EC 5.6.2.7]
RM788_34705: RecQ family ATP-dependent DNA helicase [K03654; EC 5.6.2.4]
recQ (RM788_38615): DNA helicase RecQ [K03654; EC 5.6.2.4]
rho (RM788_18285): transcription termination factor Rho [K03628]
RM788_16105: ribonuclease J [K12574; EC 3.1.-.-]
RM788_45415: ribonuclease J [K12574; EC 3.1.-.-]
dnaK (RM788_24305): molecular chaperone DnaK [K04043]
groL (RM788_21885): chaperonin GroEL [K04077; EC 5.6.1.7]
groL (RM788_27585): chaperonin GroEL [K04077; EC 5.6.1.7]
RM788_17240: RNA degradosome polyphosphate kinase [K00937; EC 2.7.4.1]
ppk2 (RM788_08525): polyphosphate kinase 2 [K22468; EC 2.7.4.34]
RM788_25010: CCA tRNA nucleotidyltransferase [K00974; EC 2.7.7.72, 3.1.3.-, 3.1.4.-]
